CTP biosynthesis via de novo pathway in Caenorhabditis elegans

Class: Pyrimidine metabolism. Proteins placed by automatic annotation (unreviewed entries).

Sub-pathway: CTP from UDP
Step 2 of 2: CTP synthase (glutamine hydrolyzing) (EC 6.3.4.2). Genes: ctps-1 (CELE_W06H3.3, G5EC98)
  UTP + L-glutamine + ATP + H2O = CTP + L-glutamate + ADP + phosphate + 2 H(+) [RHEA:26426]
